MapMan bin: RNA processing > organelle machinery > post-transcriptional gene expression regulation > plastidial transcript stability factor (HCF107)
Species: Chara braunii
Database: MapMan bin assignment (PLAZA 5.0)
Identifier: 16.11.5.5
Parent bin: RNA processing > organelle machinery > post-transcriptional gene expression regulation

Genes assigned to this bin (1):
- CBR_g12177
